Organism: Erysiphe neolycopersici. Proteins placed by automatic annotation (unreviewed entries).

Other members. Genes: OnM2_033049 (A0A420HYM3)

Pathway: biotin biosynthesis (cofactor biosynthesis) in Erysiphe neolycopersici.
